One subsystem of EMBL GEMs Gordonia araii NBRC 100433, a genome-scale metabolic model of Gordonia araii NBRC 100433: 8 reactions and 10 genes.
The model file names no subsystems; reactions are grouped by the subsystem or pathway that their identifiers have in BiGG, VMH, KEGG or MetaCyc, so a group may be only a fragment of its pathway.

reaction | equation | compartment | EC | gene rule | PMID
D-serine dehydrogenase | NADP+ + D-Serine ⇌ 2-Aminomalonate semialdehyde + H+ + NADPH | cytosol | - | WP_007321638.1 or WP_007322562.1 or WP_007323717.1 | -
L-serine dehydrogenase | NADP+ + L-Serine ⇌ 2-Aminomalonate semialdehyde + H+ + NADPH | cytosol | 1.1.1.276 | WP_007321638.1 or WP_007322562.1 or WP_007323717.1 | -
Glycerate kinase | ATP + (R)-Glycerate → D-Glycerate 2-phosphate + ADP + H+ | cytosol | 2.7.1.31 | WP_007323355.1 | -
Phosphoglycerate dehydrogenase | 3-Phospho-D-glycerate + NAD+ → 3-Phosphohydroxypyruvate + H+ + NADH | cytosol | 1.1.1.95 | WP_007322779.1 | -
Phosphoserine transaminase | 3-Phosphohydroxypyruvate + L-Glutamate → 2-Oxoglutarate + O-Phospho-L-serine | cytosol | 2.6.1.52 | WP_007322446.1 | -
Phosphoserine phosphatase (L-serine) | H2O + O-Phospho-L-serine → Phosphate + L-Serine | cytosol | 3.1.3.3 | WP_007322733.1 or WP_083834816.1 | -
Glycine hydroxymethyltransferase, reversible | L-Serine + 5,6,7,8-Tetrahydrofolate ⇌ Glycine + H2O + 5,10-Methylenetetrahydrofolate | cytosol | 2.1.2.1 | WP_007323602.1 or WP_040521668.1 | -
Glycine C-acetyltransferase | Acetyl-CoA + Glycine ⇌ L-2-Amino-3-oxobutanoate + CoA | cytosol | 2.3.1.37 | - | -

Genes: WP_007321638.1, WP_007322562.1, WP_007323717.1, WP_007323602.1, WP_040521668.1, WP_007323355.1, WP_007322779.1, WP_007322446.1, WP_007322733.1, WP_083834816.1

Subsystem: Glycine and Serine Metabolism